Organism: Durio zibethinus
Source: MapMan bin assignment (PLAZA 5.0)

Systemic signalling (17):
Duzib211G0697, Duzib211G0585, Duzib264G1041, Duzib187G0488, Duzib138G0186, Duzib177G0302, Duzib264G0703, Duzib211G0226, Duzib264G0396, Duzib133G0339, Duzib187G1857, Duzib041G0787, Duzib235G1226, Duzib205G1200, Duzib187G1080, Duzib093G0728, Duzib116G0647

Nitrate system (17):
Duzib068G0365, Duzib068G1030, Duzib068G1450, Duzib084G0983, Duzib133G0528, Duzib138G0248, Duzib147G1289, Duzib150G0610, Duzib205G0131, Duzib205G0616, Duzib205G0679, Duzib205G1505, Duzib248G0987, Duzib248G1037, Duzib251G0575, Duzib251G0675, Duzib268G1649

Nitrate (5):
Duzib132G0257, Duzib116G0574, Duzib041G0012, Duzib093G1979, Duzib248G0136

Ammonium (12):
Duzib248G0631, Duzib138G1015, Duzib084G0325, Duzib128G0892, Duzib093G1354, Duzib068G1332, Duzib084G0546, Duzib132G1227, Duzib205G1094, Duzib133G0346, Duzib052G0102, Duzib151G1072

Glutamate deamination (9):
Duzib068G1148, Duzib084G0990, Duzib106G1610, Duzib160G0082, Duzib177G0245, Duzib177G0495, Duzib177G0884, Duzib205G1789, Duzib235G0439

Aspartate aminotransferase (9):
Duzib168G0044, Duzib187G1906, Duzib168G1646, Duzib114G0181, Duzib150G0063, Duzib150G0066, Duzib150G1124, Duzib187G0472, Duzib151G0032

MapMan bin: Nutrient uptake > nitrogen assimilation
Identifier: 25.1
Parent bin: Nutrient uptake
Child terms with annotated genes: Nutrient uptake > nitrogen assimilation > systemic nitrogen signalling (17); Nutrient uptake > nitrogen assimilation > nitrate uptake system (17); Nutrient uptake > nitrogen assimilation > nitrate assimilation (5); Nutrient uptake > nitrogen assimilation > ammonium assimilation (12); Nutrient uptake > nitrogen assimilation > glutamate deamination (9); Nutrient uptake > nitrogen assimilation > aspartate aminotransferase (9)
